# Tp1g29590 targets

Organism: Thellungiella parvula
Source: PlantRegMap
Method: promoter scan with the factor's binding motif, no further support

Genes with the motif in their promoter (137):
Tp5g28420 Tp7g02450 Tp4g00960 Tp7g34550 Tp4g15650 Tp7g14330 Tp7g30090 Tp6g29450 Tp3g08690 Tp4g13120 Tp1g15570 Tp6g28750 Tp7g13990 Tp2g22600 Tp6g36350 Tp5g35350 Tp1g39830 Tp4g13140 Tp2g25960 Tp5g01990 Tp1g04700 Tp3g04640 Tp7g31890 Tp6g20500 Tp5g28690
Tp5g34470 Tp4g29840 Tp7g18960 Tp3g22110 Tp6g33770 Tp3g32910 Tp3g33320 Tp5g13950 Tp2g18340 Tp2g25950 Tp5g03560 Tp7g13890 Tp3g32590 Tp6g33950 Tp5g02790 Tp2g22380 Tp2g25580 Tp7g22230 Tp1g33540 Tp6g22570 Tp2g26900 Tp6g05550 Tp6g29470 Tp6g14180 Tp1g31140
Tp6g12540 Tp7g04520 Tp7g29080 Tp6g39440 Tp3g14760 Tp4g06680 Tp5g13660 Tp5g10430 Tp1g03110 Tp4g15930 Tp1g14680 Tp4g24490 Tp7g27710 Tp7g30100 Tp1g30670 Tp7g24930 Tp6g00260 Tp4g17780 Tp3g28250 Tp1g02330 Tp5g35810 Tp1g24850 Tp6g26130 Tp7g37350 Tp1g38230
Tp3g07000 Tp2g26160 Tp6g39980 Tp5g02100 Tp4g18490 Tp5g28110 Tp7g19760 Tp6g37940 Tp3g11430 Tp2g05240 Tp1g05430 Tp2g17410 Tp6g21320 Tp4g23660 Tp3g20110 Tp7g29430 Tp3g22640 Tp5g28040 Tp2g23730 Tp7g18760 Tp3g06990 Tp6g00560 Tp4g00140 Tp1g14690 Tp5g07790
Tp4g00120 Tp2g00920 Tp7g36360 Tp4g20540 Tp6g16710 Tp1g17050 Tp2g26170 Tp3g19070 Tp7g28820 Tp6g39630 Tp3g21930 Tp4g22950 Tp5g06170 Tp7g15240 Tp7g25560 Tp5g24300 Tp3g32250 Tp1g15780 Tp4g00890 Tp6g09760 Tp5g20630 Tp7g10940 Tp6g18280 Tp3g31420 Tp6g03930
Tp6g31310 Tp4g28970 Tp6g34220 Tp5g12610 Tp5g32750 Tp6g33940 Tp4g14550 Tp5g13440 Tp1g27120 Tp7g35450 Tp5g26650 Tp4g03670
